One subsystem of EMBL GEMs Pleomorphomonas oryzae DSM 16300, a genome-scale metabolic model of Pleomorphomonas oryzae DSM 16300: 16 reactions and 6 genes.
The model file names no subsystems; reactions are grouped by the subsystem or pathway that their identifiers have in BiGG, VMH, KEGG or MetaCyc, so a group may be only a fragment of its pathway.

reaction | equation | compartment | EC | gene rule | PMID
1,4-alpha-D-glucan transport via diffusion (extracellular to periplasm) irreversible | 1,4-alpha-D-glucan [extracellular space] => 1,4-alpha-D-glucan [periplasm] | several | 2.4.1.161 | - | -
4-Hydroxybenzoate transport (extracellular) | 4-Hydroxybenzoate [extracellular space] <=> 4-Hydroxybenzoate [periplasm] | several | - | WP_026791728.1 | -
Arsenate transporter (extracellular to periplasm) | Arsenate [extracellular space] <=> Arsenate [periplasm] | several | - | WP_026791728.1 | -
Benzoate transport via diffusion (extracellular to periplasm) | Benzoate [extracellular space] <=> Benzoate [periplasm] | several | - | WP_026791728.1 | -
Cromate transport via diffusion (extracellular to periplasm) | Chromate [extracellular space] <=> Chromate [periplasm] | several | - | WP_026791728.1 | -
Guanine transport via diffusion (extracellular to periplasm) | Guanine [extracellular space] <=> Guanine [periplasm] | several | - | WP_026791728.1 | -
4-hydroxyphenylacetate transport via diffusion (extracellular to periplasm) | 4-Hydroxyphenylacetate [extracellular space] <=> 4-Hydroxyphenylacetate [periplasm] | several | - | WP_026790810.1 or WP_026793276.1 | -
Isobutyrate transport via diffusion (extracellular to periplasm) | Isobutyrate [extracellular space] <=> Isobutyrate [periplasm] | several | - | WP_026791728.1 | -
KDO(2)-lipid IV A transport via vector (periplasm to extracellular) | KDO(2)-lipid IV(A) [periplasm] => KDO(2)-lipid IV(A) [extracellular space] | several | - | - | -
Oxalate:Formate antiporter (extracellular to periplasm) | Oxalate [extracellular space] <=> Oxalate [periplasm] | several | - | WP_026791728.1 | -
Toluene  outer membrane porin transport | Toluene [extracellular space] <=> Toluene [periplasm] | several | - | WP_026791728.1 | -
Uridine transport via diffusion (extracellular to periplasm) | Uridine [extracellular space] <=> Uridine [periplasm] | several | - | - | -
Novobiocin transport via diffusion (extracellular to periplasm) | Novobiocin [extracellular space] <=> Novobiocin [periplasm] | several | - | none (spontaneous) | -
Novobiocin transport via TolC system | H+ [periplasm] + Novobiocin [periplasm] => H+ [cytosol] + Novobiocin [extracellular space] | several | - | WP_026791411.1 and WP_036837753.1 and WP_051228593.1 | -
Rifampin transport via diffusion (extracellular to periplasm) | Rifampin [extracellular space] <=> Rifampin [periplasm] | several | - | none (spontaneous) | -
Rifampin transport via TolC system | H+ [periplasm] + Rifampin [periplasm] => H+ [cytosol] + Rifampin [extracellular space] | several | - | WP_026791411.1 and WP_036837753.1 and WP_051228593.1 | -

Subsystem: Transport, Outer Membrane